Glutathione metabolism in Escherichia coli ERR2221112
Subsystem of AGORA2 Escherichia coli ERR2221112, a genome-scale metabolic model of Escherichia coli ERR2221112, version 2.01. It holds 8 reactions and 13 genes.

- L-3-Cyanoalanine + L-glutamate + proton <=> gamma-Glutamyl-beta-cyanoalanine + Water in the cytosol. (5-Glutamyl)-peptide:amino-acid 5-glutamyltransferase (EC 2.3.2.2), encoded by ERR2221112.contigs.RAST.CDS.2464. MetaNetX MNXR74185.
- L-3-Cyanoalanine + L-glutamate + 2 proton => gamma-Glutamyl-3-aminopropiononitrile + Carbon dioxide + Water in the cytosol. (5-Glutamyl)-peptide:amino-acid 5-glutamyltransferase (EC 2.3.2.2), encoded by ERR2221112.contigs.RAST.CDS.2464. MetaNetX MNXR79647.
- L-cysteinylglycine + Water => L-cysteine + Glycine in the cytosol. Alanyl Aminopeptidase (Cys-Gly) (EC 3.4.11.1, 3.4.11.2, 3.4.11.23, 3.4.13.-, 3.4.13.18), encoded by ERR2221112.contigs.RAST.CDS.3947 or ERR2221112.contigs.RAST.CDS.4012 or ERR2221112.contigs.RAST.CDS.4567 or ERR2221112.contigs.RAST.CDS.1529 or ERR2221112.contigs.RAST.CDS.1266 or ERR2221112.contigs.RAST.CDS.2713 or ERR2221112.contigs.RAST.CDS.4861 or (ERR2221112.contigs.RAST.CDS.2713 or ERR2221112.contigs.RAST.CDS.4074). Rhea 28786; KEGG R00899; MetaNetX MNXR95828.
- ATP + L-cysteine + L-glutamate => ADP + gamma-L-Glutamyl-L-cysteine + proton + hydrogenphosphate in the cytosol. Gamma-Glutamylcysteine Synthetase (EC 6.3.2.2), encoded by ERR2221112.contigs.RAST.CDS.3242. Rhea 13288; KEGG R00894; MetaNetX MNXR100074.
- ATP + gamma-L-Glutamyl-L-cysteine + Glycine => ADP + Reduced glutathione + proton + hydrogenphosphate in the cytosol. Glutathione Synthetase (EC 6.3.2.3), encoded by ERR2221112.contigs.RAST.CDS.2965. Rhea 13560; KEGG R00497; MetaNetX MNXR100450.
- 2 Reduced glutathione + Hydrogen peroxide => Oxidized glutathione + 2 Water in the cytosol. Glutathione Peroxidase (EC 1.11.1.9), encoded by ERR2221112.contigs.RAST.CDS.3521. MetaNetX MNXR2828.
- 2 Reduced glutathione + Nicotinamide adenine dinucleotide phosphate <=> Oxidized glutathione + proton + Nicotinamide adenine dinucleotide phosphate - reduced in the cytosol. glutathione disulfide reductase (EC 1.8.1.7), encoded by ERR2221112.contigs.RAST.CDS.2400. MetaNetX MNXR2826.
- L-cysteinylglycine + L-glutamate => Reduced glutathione + Water in the cytosol. Gamma-glutamyltransferase (EC 2.3.2.2), encoded by ERR2221112.contigs.RAST.CDS.2464. MetaNetX MNXR31648.

Genes: ERR2221112.contigs.RAST.CDS.2464, ERR2221112.contigs.RAST.CDS.3947, ERR2221112.contigs.RAST.CDS.4012, ERR2221112.contigs.RAST.CDS.4567, ERR2221112.contigs.RAST.CDS.1529, ERR2221112.contigs.RAST.CDS.1266, ERR2221112.contigs.RAST.CDS.2713, ERR2221112.contigs.RAST.CDS.4861, ERR2221112.contigs.RAST.CDS.4074, ERR2221112.contigs.RAST.CDS.3242, ERR2221112.contigs.RAST.CDS.3521, ERR2221112.contigs.RAST.CDS.2400, ERR2221112.contigs.RAST.CDS.2965